One subsystem of EMBL GEMs Trichococcus ilyis, a genome-scale metabolic model of Trichococcus ilyis: 3 reactions and 3 genes.
The model file names no subsystems; reactions are grouped by the subsystem or pathway that their identifiers have in BiGG, VMH, KEGG or MetaCyc, so a group may be only a fragment of its pathway.

- 2 Undecaprenyl-diphospho-N-acetylmuramoyl-(N-acetylglucosamine)-L-ala-D-glu-meso-2,6-diaminopimeloyl-D-ala-D-ala [cytosol] -> 2 H+ [cytosol] + 2 Undecaprenyl diphosphate [cytosol] + Two linked disacharide pentapeptide murein units (uncrosslinked, middle of chain) [periplasm]. Murein polymerizing transglycosylase, encoded by WP_068621172.1 or WP_068623232.1.
- H2O + Two linked disacharide pentapeptide murein units (uncrosslinked, middle of chain) -> D-Alanine + Two linked disacharide pentapeptide and tetrapeptide murein units (uncrosslinked, middle of chain) in the periplasm. Murein D,D-carboxypeptidase (murein5p5p) (periplasm) (EC 3.4.16.4), encoded by WP_084253752.1.
- H2O + Two linked disacharide pentapeptide and tetrapeptide murein units (uncrosslinked, middle of chain) -> D-Alanine + Two linked disacharide tetrapeptide murein units (uncrosslinked, middle of chain) in the periplasm. Murein D,D-carboxypeptidase (murein5p4p) (periplasm) (EC 3.4.16.4), encoded by WP_084253752.1.

Subsystem: Murein Biosynthesis